A KEGG organism pathway
Organism: Pseudoalteromonas phenolica (Prokaryotes > Bacteria > other Gammaproteobacteria > Pseudoalteromonas)
Genes are placed on KEGG's reference pathway by orthology. The organism may not use every step.

Genes:
  PP2015_1162: Putative peptidyl-prolyl cis-trans isomerase [K03767; EC 5.2.1.8]
  PP2015_2734: Peptidyl-prolyl cis-trans isomerase (Rotamase)-cyclophilin family [K03767; EC 5.2.1.8]

The pathway described above: Viral life cycle - HIV-1 - Pseudoalteromonas phenolica
KEGG pathway pphe03250
Class: Genetic Information Processing > Information processing in viruses
